Organism: Digitaria exilis
Source: MapMan bin assignment (PLAZA 5.0)

Genes assigned to this bin (5):
Dexi4B01G0001650, Dexi9B01G0048510, Dexi4A01G0001510, Dexi9B01G0037010, Dexi9A01G0049060

MapMan bin: Cell cycle organisation > organelle division > mitochondrion and peroxisome division > peroxisomal fission factor (PEX11)
Identifier: 13.6.2.5
Parent bin: Cell cycle organisation > organelle division > mitochondrion and peroxisome division
